Pathway: Sphingolipid metabolism - Halobacillus amylolyticus
KEGG pathway hamy00600
Organism: Halobacillus amylolyticus (Prokaryotes > Bacteria > Bacilli > Halobacillus)
Genes are placed on KEGG's reference pathway by orthology. The organism may not use every step.
Class: Metabolism > Lipid metabolism

Reactions:
  Digalactosylceramide => Galactosylceramide. Digalactosylceramide + H2O <=> Galactosylceramide + D-Galactose (R04019, EC 3.2.1.22). Catalysed by alpha-galactosidase: MUO15_18595.
  alpha-D-Galactosyl-(1->4)-beta-D-galactosyl-(1->4)-beta-D-glucosyl-(1<->1)-ceramide => Lactosylceramide. alpha-D-Galactosyl-(1->4)-beta-D-galactosyl-(1->4)-beta-D-glucosyl-(1<->1)-ceramide + H2O <=> D-Galactose + Lactosylceramide (R03618, EC 3.2.1.22). Catalysed by alpha-galactosidase: MUO15_18595.
